EMBL GEMs Proteocatella sphenisci DSM 23131: Lipids
Organism: Proteocatella sphenisci DSM 23131
3 reactions and 1 gene.
The model file names no subsystems; reactions are grouped by the subsystem or pathway that their identifiers have in BiGG, VMH, KEGG or MetaCyc, so a group may be only a fragment of its pathway.

1. Acetyl CoA C acyltransferase  decanoyl CoA (ACACT5r_1), EC 2.3.1.16
   Acetyl-CoA + Decanoyl CoA <-> 3-Oxododecanoyl-CoA + CoA  (cytosol)

2. Acyl CoA dehydrogenase  2 methylbutnoyl CoA (ACOAD20), EC 1.3.99.2
   O2 + 2 2-Methylbutanoyl-CoA -> 2 H2O + 2 Trans-2-Methylbut-2-enoyl-CoA  (cytosol)
   Genes: WP_028829082.1

3. Acyl CoA dehydrogenase  decanoyl CoA (ACOAD4_1), EC 1.1.1, 1.3.99.3
   NAD+ + Decanoyl CoA <-> Trans-Dec-2-enoyl-CoA + H+ + NADH  (cytosol)
   Genes: WP_028829082.1